A KEGG organism pathway
Organism: Drosophila persimilis (Eukaryotes > Animals > Insects > Diptera)
Derived from the reference map by orthology, which does not show that the pathway is active here.

Reactions
* GM1 => GM2. GM1 + H2O <=> GM2 + D-Galactose (R06010, EC 3.2.1.23). Catalysed by beta-galactosidase: 6589741, 6591876.
* GM2 => GM3. GM2 + H2O <=> GM3 + N-Acetyl-D-galactosamine (R06004, EC 3.2.1.52). Catalysed by hexosaminidase: Hexo2 (6597260), 6597244, Hexo1 (6599785).

Other genes on the map
* 6601006: acetyl-coenzyme A transporter 1 [K03372; EC 2.3.1.-]

Name of this pathway: Glycosphingolipid biosynthesis - ganglio series - Drosophila persimilis
KEGG pathway dpe00604
Class: Metabolism > Glycan biosynthesis and metabolism
